Ireb2
Organism: Mus musculus (translated from human by orthology)
Identifier: Q811J3
Protein name: Iron-responsive element-binding protein 2

Regulation collected from pathway and interaction resources:
Fbxl5 (F-box/LRR-repeat protein 5) inhibits Ireb2 [HINT, SIGNOR; PMID 19762597, 31229404, 32126207, 19762596]
Cdk1 (Cyclin-dependent kinase 1) inhibits Ireb2 [PhosphoSite, REACH, SIGNOR, Sparser, iPTMnet, phosphoELM; PMID 18574241, 21348856]
Cdc14a (Dual specificity protein phosphatase CDC14A) activates Ireb2 [DEPOD, SIGNOR; PMID 18574241]
Cdk2 (Cyclin-dependent kinase 2) acts on Ireb2 [PhosphoSite, iPTMnet; PMID 18574241]
Vhl (von Hippel-Lindau disease tumor suppressor) inhibits Ireb2 [SIGNOR; PMID 15777842]
Signalling regulators without a cited paper, each activates Ireb2: Max, Myc [Wang]
Ar (Androgen receptor) regulates transcription of Ireb2 [HTRIdb; PMID 20610535]
Myc (Myc proto-oncogene protein) induces transcription of Ireb2 [GOA; PMID 9924025]
Tp63 (Tumor protein 63) induces transcription of Ireb2 [HTRI, HTRIdb, DoRothEA confidence D; PMID 17521434]
Dephosphorylation at Ser158 by Cdc14a [DEPOD, SIGNOR; PMID 18574241]
Phosphorylation at Ser158 by Cdk1 [KEA, PhosphoSite, REACH, SIGNOR, Sparser, phosphoELM; PMID 18574241, 21348856]; Cdc14a [SIGNOR; PMID 18574241]; Cdk2 [PhosphoSite]